Organism: Bifiguratus adelaidae. Proteins placed by automatic annotation (unreviewed entries).

Sub-pathway: UDP-alpha-D-glucuronate from UDP-alpha-D-glucose
Step 1 of 1: UDP-glucose 6-dehydrogenase (EC 1.1.1.22). Genes: BZG36_02782 (A0A261Y1W2)
  UDP-alpha-D-glucose + 2 NAD(+) + H2O = UDP-alpha-D-glucuronate + 2 NADH + 3 H(+) [RHEA:23596]

Pathway: UDP-alpha-D-glucuronate biosynthesis (nucleotide-sugar biosynthesis) in Bifiguratus adelaidae.
